Pathway: Fatty acid degradation - Fructilactobacillus sanfranciscensis
KEGG pathway lsn00071
Organism: Fructilactobacillus sanfranciscensis (Prokaryotes > Bacteria > Bacilli > Fructilactobacillus)
The steps and any description are KEGG's general ones. This genome's genes are matched to them by orthology.
Class: Metabolism > Lipid metabolism

## Reactions
* 3-Oxohexanoyl-CoA <=> Butanoyl-CoA + Acetyl-CoA. Acetyl-CoA + Butanoyl-CoA <=> CoA + 3-Oxohexanoyl-CoA (R01177, EC 2.3.1.9). Catalysed by acetyl-CoA C-acetyltransferase: atoB (LSA_01210).
* Acetoacetyl-CoA <=> Acetyl-CoA. 2 Acetyl-CoA <=> CoA + Acetoacetyl-CoA (R00238, EC 2.3.1.9). Catalysed by acetyl-CoA C-acetyltransferase: atoB.
* Primary alcohol <=> Aldehyde. Primary alcohol + NAD+ <=> Aldehyde + NADH + H+ (R00623, EC 1.1.1.1). Catalysed by acetaldehyde dehydrogenase / alcohol dehydrogenase: adh2 (LSA_02080); alcohol dehydrogenase, propanol-preferring: adhA (LSA_12190).
